Biotin biosynthesis in Halioglobus maricola IMCC14385

Genome GCF_009388985.1 (Gammaproteobacteria); 7 of 8 orthologous groups present.

- UbiE, Ubiquinone/menaquinone biosynthesis C-methylase UbiE/MenG (COG2226): EY643_RS00365 (WP_152660334.1, 238 aa), EY643_RS00460 (WP_152660352.1, 327 aa), EY643_RS00475 (WP_152660355.1, 306 aa), EY643_RS00550 (WP_152660368.1, 523 aa), EY643_RS01185 (WP_152660485.1, 256 aa), EY643_RS01495 (WP_152660544.1, 257 aa), EY643_RS02485 (WP_152660721.1, 276 aa), EY643_RS09235 (WP_152661933.1, 249 aa), EY643_RS10020 (WP_152662077.1, 273 aa), EY643_RS11405 (WP_152662321.1, 206 aa), EY643_RS12240 (WP_240732689.1, 220 aa), EY643_RS13515 (WP_153239731.1, 269 aa), EY643_RS16140 (WP_153240191.1, 252 aa), EY643_RS18675 (WP_153240674.1, 249 aa), EY643_RS19045 (WP_153240740.1, 330 aa), EY643_RS19130 (WP_153240757.1, 196 aa)
- CypX, Cytochrome P450 (COG2124; EC 1.14.14.46): EY643_RS01180 (WP_152660484.1, 416 aa), EY643_RS01300 (WP_152660506.1, 431 aa), EY643_RS05430 (WP_152661239.1, 418 aa), EY643_RS06925 (WP_152661511.1, 464 aa), EY643_RS08185 (WP_152661738.1, 392 aa), EY643_RS10310 (WP_152662130.1, 410 aa), EY643_RS11795 (WP_170287374.1, 412 aa), EY643_RS12720 (WP_153239591.1, 414 aa), EY643_RS13685 (WP_153239761.1, 453 aa), EY643_RS15225 (WP_170287423.1, 413 aa), EY643_RS16570 (WP_153240273.1, 416 aa), EY643_RS16870 (WP_153240336.1, 404 aa), EY643_RS18135 (WP_153240572.1, 398 aa)
- BioF, 7-keto-8-aminopelargonate synthetase (COG0156; EC 2.3.1.47): EY643_RS00545 (WP_152660367.1, 390 aa), EY643_RS13645 (WP_153239753.1, 394 aa)
- BioA, Adenosylmethionine-8-amino-7-oxononanoate aminotransferase (COG0161; EC 2.6.1.62): EY643_RS07540 (WP_152661623.1, 437 aa), EY643_RS09435 (WP_152661971.1, 431 aa), EY643_RS12625 (WP_153239577.1, 446 aa), EY643_RS17620 (WP_153240474.1, 454 aa)
- BioD, Dethiobiotin synthetase (COG0132; EC 6.3.3.3): EY643_RS00555 (WP_152660369.1, 225 aa)
- BioB, Biotin synthase (COG0502; EC 2.8.1.6): EY643_RS00540 (WP_152660366.1, 346 aa)
- BirA2, Biotin-protein ligase (COG0340; EC 6.3.4.15): EY643_RS03040 (WP_152660824.1, 326 aa)
Not found in this genome: BioW (COG1424)
